A KEGG organism pathway
Organism: Polyergus mexicanus (Eukaryotes > Animals > Insects > Hymenoptera)
Derived from the reference map by orthology, which does not show that the pathway is active here.

[Interactions and regulation (reference wiring, genes placed by orthology)]
- The complex of 138940284 [LSM12] + 138944827 [ATXN2] + Tyf indirectly activates Per.
- Per activates Per.
- Per changes state to Per.
- Per changes state to Per.
- Per inhibits the complex of Cyc + Clk.
- The complex of Cyc + Clk induces expression of Per, Cwo, 138931811 [VRI] and 138932919 [HLF].
- 138932919 [HLF] induces expression of Clk and Cyc.
- 138931811 [VRI] represses expression of Clk and Cyc.

[Genes]
- Per (138936001): (RefSeq) period circadian regulator isoform X1 [K02633]
- 138940284: protein LSM12 homolog A [K23643]
- 138944827: ataxin-2 homolog isoform X1 [K23625]
- Tyf (138934585): (RefSeq) serine-rich adhesin for platelets isoform X1 [K23644]
- Clk (138933845): (RefSeq) circadian locomoter output cycles protein kaput isoform X1 [K02223; EC 2.3.1.48]
- Cyc (138932737): (RefSeq) basic helix-loop-helix ARNT-like protein 1 isoform X1 [K02296]
- Cwo (138942422): (RefSeq) hairy/enhancer-of-split related with YRPW motif protein 2 isoform X1 [K27237]
- 138931811: uncharacterized protein isoform X1 [K12114]
- 138932919: thyrotroph embryonic factor isoform X1 [K09057]
- 138942847: glycogen synthase kinase-3 beta isoform X1 [K03083; EC 2.7.11.26]

Name of this pathway: Circadian rhythm - fly - Polyergus mexicanus
KEGG pathway pmec04711
Class: Organismal Systems > Environmental adaptation
